Organism: Sphingomonas sinipercae. Proteins placed by automatic annotation (unreviewed entries).

Sub-pathway: L-kynurenine from L-tryptophan
Step 1 of 2: tryptophan 2,3-dioxygenase (EC 1.13.11.11). Genes: kynA (G7078_00990, A0A6G7ZKP5)
  L-tryptophan + O2 = N-formyl-L-kynurenine [RHEA:24536]

Pathway: L-tryptophan degradation via kynurenine pathway (amino-acid degradation) in Sphingomonas sinipercae.
